Organism: Oryza sativa ssp. japonica
Source: MapMan bin assignment (PLAZA 5.0)

Genes assigned to this bin (2):
- LOC4325991 (mannose-6-phosphate isomerase 1)
- LOC4350861 (mannose-6-phosphate isomerase 1)

MapMan bin: Carbohydrate metabolism > mannose metabolism > phosphomannose isomerase (PMI)
Identifier: 3.6.1
Parent bin: Carbohydrate metabolism > mannose metabolism
